Organism: Paramicrobacterium agarici. Proteins placed by automatic annotation (unreviewed entries).

Sub-pathway: succinyl-CoA from 2-oxoglutarate (dehydrogenase route)
Step 1 of 1: dihydrolipoyllysine-residue succinyltransferase (EC 2.3.1.61); oxoglutarate dehydrogenase (succinyl-transferring) (EC 1.2.4.2). Genes: ATJ78_1816 (A0A2A9DWC3)
  N(6)-[(R)-dihydrolipoyl]-L-lysyl-[protein] + succinyl-CoA = N(6)-[(R)-S(8)-succinyldihydrolipoyl]-L-lysyl-[protein] + CoA [RHEA:15213]
  N(6)-[(R)-lipoyl]-L-lysyl-[protein] + 2-oxoglutarate + H(+) = N(6)-[(R)-S(8)-succinyldihydrolipoyl]-L-lysyl-[protein] + CO2 [RHEA:12188]

Sub-pathway: succinate from succinyl-CoA (ligase route)
Step 1 of 1: succinate--CoA ligase (ADP-forming) (EC 6.2.1.5); succinate--CoA ligase (GDP-forming) (EC 6.2.1.4). Genes: sucD (ATJ78_3052, A0A2A9DZF1), sucC (ATJ78_3053, A0A2A9E1K0)
  succinate + ATP + CoA = succinyl-CoA + ADP + phosphate [RHEA:17661]
  GTP + succinate + CoA = succinyl-CoA + GDP + phosphate [RHEA:22120]

Sub-pathway: fumarate from succinate (eukaryal route)
Step 1 of 1: succinate dehydrogenase (EC 1.3.5.1). Genes: ATJ78_2943 (A0A2A9E1A6)
  a quinone + succinate = fumarate + a quinol [RHEA:40523]

Sub-pathway: (S)-malate from fumarate
Step 1 of 1: fumarate hydratase (EC 4.2.1.2). Genes: fumC (ATJ78_2729, A0A2A9E0P8)
  (S)-malate = fumarate + H2O [RHEA:12460]

Sub-pathway: oxaloacetate from (S)-malate (quinone route)
Step 1 of 1: malate dehydrogenase (quinone) (EC 1.1.5.4). Genes: mqo (ATJ78_1591, A0A2A9DWB2)
  (S)-malate + a quinone = a quinol + oxaloacetate [RHEA:46012]

Sub-pathway: isocitrate from oxaloacetate
Step 1 of 2: citrate synthase (unknown stereospecificity) (EC 2.3.3.16); citrate (Si)-synthase (EC 2.3.3.1). Genes: ATJ78_0364 (A0A2A9DS11), ATJ78_2645 (A0A2A9DXY6)
  oxaloacetate + acetyl-CoA + H2O = citrate + CoA + H(+) [RHEA:16845]
Step 2 of 2: aconitate hydratase (EC 4.2.1.3). Genes: ATJ78_2235 (A0A2A9DXG2)
  citrate = D-threo-isocitrate [RHEA:10336]

Not placed at a step:
Other members. Genes: ATJ78_0625 (A0A2A9DUU0)

Pathway: tricarboxylic acid cycle (carbohydrate metabolism) in Paramicrobacterium agarici.
